Organism: Cycloclasticus zancles 78-ME. Proteins placed by automatic annotation (unreviewed entries).

Member. Genes: CYCME_1798 (S5T8L8)
  C-terminal L-cysteinyl-[HypE protein] + carbamoyl phosphate + ATP + H2O = C-terminal S-carboxamide-L-cysteinyl-[HypE protein] + AMP + phosphate + diphosphate + H(+) [RHEA:55636]

Pathway: [NiFe] hydrogenase maturation (protein modification) in Cycloclasticus zancles 78-ME.
